UMP biosynthesis via de novo pathway in Danaus plexippus plexippus

Class: Pyrimidine metabolism. Proteins placed by automatic annotation (unreviewed entries).

Sub-pathway: (S)-dihydroorotate from bicarbonate
Step 2 of 3: aspartate carbamoyltransferase (EC 2.1.3.2); carbamoyl-phosphate synthase (glutamine-hydrolyzing) (EC 6.3.5.5); dihydroorotase (EC 3.5.2.3); carbamoyl-phosphate synthase (ammonia) (EC 6.3.4.16); glutaminase (EC 3.5.1.2). Genes: KGM_205071B (A0A212FGU2)
  carbamoyl phosphate + L-aspartate = N-carbamoyl-L-aspartate + phosphate + H(+) [RHEA:20013]
  hydrogencarbonate + L-glutamine + 2 ATP + H2O = carbamoyl phosphate + L-glutamate + 2 ADP + phosphate + 2 H(+) [RHEA:18633]
  (S)-dihydroorotate + H2O = N-carbamoyl-L-aspartate + H(+) [RHEA:24296]
  hydrogencarbonate + NH4(+) + 2 ATP = carbamoyl phosphate + 2 ADP + phosphate + 2 H(+) [RHEA:18029]
  L-glutamine + H2O = L-glutamate + NH4(+) [RHEA:15889]

Sub-pathway: orotate from (S)-dihydroorotate (quinone route)
Step 1 of 1: dihydroorotate dehydrogenase (quinone) (EC 1.3.5.2). Genes: KGM_209179 (A0A212FE82)
  (S)-dihydroorotate + a quinone = orotate + a quinol [RHEA:30187]

Not placed at a step:
Member: dihydropyrimidine dehydrogenase (NADP(+)) (EC 1.3.1.2). Genes: KGM_210796 (A0A212FC04)
  5,6-dihydrouracil + NADP(+) = uracil + NADPH + H(+) [RHEA:18093]
Other members. Genes: KGM_200333 (A0A212EIU5), KGM_213347 (A0A212FK36)
